Organism: Avicennia marina
Source: MapMan bin assignment (PLAZA 5.0)

Genes assigned to this bin (1):
- MSTRG.4345

MapMan bin: Cell cycle organisation > DNA replication > elongation > DNA polymerase delta complex > component POLD4
Identifier: 13.2.3.2.4
Parent bin: Cell cycle organisation > DNA replication > elongation > DNA polymerase delta complex
